Spermidine biosynthesis in Desulfitobacterium dichloroeliminans LMG P-21439

Class: Amine and polyamine biosynthesis. Proteins placed by automatic annotation (unreviewed entries).

Sub-pathway: spermidine from putrescine
Step 1 of 1: spermidine synthase (EC 2.5.1.16). Genes: speE (Desdi_0147, L0F3F4)
  S-adenosyl 3-(methylsulfanyl)propylamine + putrescine = S-methyl-5'-thioadenosine + spermidine + H(+) [RHEA:12721]
